Organism: Homo sapiens
Evidence: text mining, prediction, high-throughput screens or automatic expansion of pathway diagrams; not curated as such by hand

Text-mined or predicted regulation:
- NR1H4 (Bile acid receptor) represses transcription of [this gene product] [GEREDB; PMID 15521018, 15860571]
- CEBPB (CCAAT/enhancer-binding protein beta) induces transcription of [this gene product] [ExTRI; PMID 10796884]
- CEBPD (CCAAT/enhancer-binding protein delta) induces transcription of [this gene product] [ExTRI; PMID 10796884]
- CREB3L1 (Cyclic AMP-responsive element-binding protein 3-like protein 1) induces transcription of [this gene product] [GEREDB; PMID 19767743]
- DLX5 (Homeobox protein DLX-5) induces transcription of [this gene product] [ExTRI; PMID 11471195]
- EGR1 (Early growth response protein 1) induces transcription of [this gene product] [GEREDB, PAZAR, DoRothEA confidence D; PMID 12553721]
- MEF2A (Myocyte-specific enhancer factor 2A) induces transcription of [this gene product] [GEREDB; PMID 15480995]
- MSX2 (Homeobox protein MSX-2) represses transcription of [this gene product] [GEREDB; PMID 8663211]
- NFATC1 (Nuclear factor of activated T-cells, cytoplasmic 1) induces transcription of [this gene product] [GEREDB; PMID 17430895]
- NFATC4 (Nuclear factor of activated T-cells, cytoplasmic 4) induces transcription of [this gene product] [ExTRI, GEREDB; PMID 17430895]
- NR4A2 (Nuclear receptor subfamily 4 group A member 2) induces transcription of [this gene product] [ExTRI, GEREDB; PMID 16741951]
- SCX (Basic helix-loop-helix transcription factor scleraxis) induces transcription of [this gene product] [ExTRI, GEREDB; PMID 17430895]
- SMAD4 (SMAD family member 4) induces transcription of [this gene product] [GEREDB; PMID 12753287]
- VDR (Vitamin D3 receptor) induces transcription of [this gene product] [IntAct, DoRothEA confidence D; PMID 27728806]
- YBX1 (Y-box-binding protein 1) represses transcription of [this gene product] [GEREDB; PMID 11395503]
- ZBTB16 (Zinc finger and BTB domain-containing protein 16) induces transcription of [this gene product] [GEREDB; PMID 15623533]
- ZEB1 (Zinc finger E-box-binding homeobox 1) represses transcription of [this gene product] [GEREDB, ReMap, DoRothEA confidence D; PMID 11473112]
- Transcription factors without a cited paper, each regulates transcription of [this gene product]: CTCF [ENCODE-proximal, PAZAR, DoRothEA confidence D]; E2F7, MBD3, SREBF2 [ReMap, DoRothEA confidence D]; EP300, TAF1 [ENCODE-distal]; FLI1, JUN, SMAD1 [RegNetwork, TRED, DoRothEA confidence D]; FOS, FOXP1, HNF4A, TFAP2C [PAZAR, DoRothEA confidence D]; MAZ [HOCOMOCO, ReMap, DoRothEA confidence C]; RAD21 [ENCODE-proximal]; RXRA [IntAct, DoRothEA confidence D]; TP53 [PAZAR, ReMap, DoRothEA confidence B]

Target: COL1A1
Identifier: P02452
Protein name: Collagen alpha-1(I) chain